7-cyano-7-deazaguanine biosynthesis in Marivivens niveibacter

Class: Purine metabolism. Proteins placed by automatic annotation (unreviewed entries).

Member: 6-carboxytetrahydropterin synthase (EC 4.1.2.50). Genes: BVC71_11595 (A0A251WYF5)
  7,8-dihydroneopterin 3'-triphosphate + H2O = 6-carboxy-5,6,7,8-tetrahydropterin + triphosphate + acetaldehyde + 2 H(+) [RHEA:27966]
Member: 7-carboxy-7-deazaguanine synthase (EC 4.3.99.3). Genes: queE (BVC71_11590, A0A251WXW6)
  6-carboxy-5,6,7,8-tetrahydropterin + H(+) = 7-carboxy-7-carbaguanine + NH4(+) [RHEA:27974]
Member: 7-cyano-7-deazaguanine synthase (EC 6.3.4.20). Genes: queC (BVC71_11600, A0A251WY79)
  7-carboxy-7-carbaguanine + NH4(+) + 2 ATP = 7-cyano-7-carbaguanine + 2 AMP + 2 diphosphate + 2 H(+) [RHEA:27982]
